Organism: Acidiluteibacter ferrifornacis. Proteins placed by automatic annotation (unreviewed entries).

Sub-pathway: D-glyceraldehyde 3-phosphate and glycerone phosphate from D-glucose
Step 3 of 4: 6-phosphofructokinase (EC 2.7.1.11). Genes: pfkA (GQN54_09590, A0A6N9NI64)
  beta-D-fructose 6-phosphate + ATP = beta-D-fructose 1,6-bisphosphate + ADP + H(+) [RHEA:16109]

Sub-pathway: D-glyceraldehyde 3-phosphate from glycerone phosphate
Step 1 of 1: triose-phosphate isomerase (EC 5.3.1.1). Genes: tpiA (GQN54_12720, A0A6N9NM62)
  D-glyceraldehyde 3-phosphate = dihydroxyacetone phosphate [RHEA:18585]

Sub-pathway: pyruvate from D-glyceraldehyde 3-phosphate
Step 2 of 5: phosphoglycerate kinase (EC 2.7.2.3). Genes: pgk (GQN54_02255, A0A6N9NGI4)
  (2R)-3-phosphoglycerate + ATP = (2R)-3-phospho-glyceroyl phosphate + ADP [RHEA:14801]
Step 3 of 5: phosphoglycerate mutase (2,3-diphosphoglycerate-dependent) (EC 5.4.2.11); phosphoglycerate mutase (2,3-diphosphoglycerate-independent) (EC 5.4.2.12). Genes: gpmI (GQN54_03525, A0A6N9NI17)
  (2R)-2-phosphoglycerate = (2R)-3-phosphoglycerate [RHEA:15901]
Step 4 of 5: phosphopyruvate hydratase (EC 4.2.1.11). Genes: eno (GQN54_06790, A0A6N9NIY8)
  (2R)-2-phosphoglycerate = phosphoenolpyruvate + H2O [RHEA:10164]
Step 5 of 5: pyruvate kinase (EC 2.7.1.40). Genes: pyk (GQN54_02205, A0A6N9NGH3)
  pyruvate + ATP = phosphoenolpyruvate + ADP + H(+) [RHEA:18157]

Pathway: glycolysis (carbohydrate degradation) in Acidiluteibacter ferrifornacis.
